Organism: Edaphobacillus lindanitolerans. Proteins placed by automatic annotation (unreviewed entries).

Other members. Genes: lspA (SAMN05428946_0266, A0A1U7PIN6)

Pathway: lipoprotein biosynthesis (signal peptide cleavage) (protein modification) in Edaphobacillus lindanitolerans.
